phaeogem Chrysoparadoxa australica: putrescine biosynthesis II
Organism: Chrysoparadoxa australica
3 reactions and 8 genes.

1. L-Arginine carboxy-lyase (ARGDECARBOX-RXN)
   L-arginine + H+ -> agmatine + CO2  (cytosol)
   Genes: (C_australica_Contig_3398_1_1 and C_australica_Contig_7058_1_1) or (C_australica_Contig_438_6_2) or (C_australica_Contig_10132_2_1) or (C_australica_Contig_12256_1_1)

2. Agmatine iminohydrolase (AGMATINE-DEIMINASE-RXN)
   H2O + agmatine -> ammonium + N-carbamoylputrescine  (cytosol)
   Genes: (C_australica_Contig_21_18_1 and C_australica_Contig_17467_1_1) or (C_australica_Contig_21_18_1)

3. N-Carbamoylputrescine amidohydrolase (N-CARBAMOYLPUTRESCINE-AMIDASE-RXN)
   2 H+ + N-carbamoylputrescine + H2O -> putrescine + CO2 + ammonium  (cytosol)
   Genes: C_australica_Contig_548_8_2

Genes: C_australica_Contig_21_18_1, C_australica_Contig_17467_1_1, C_australica_Contig_3398_1_1, C_australica_Contig_7058_1_1, C_australica_Contig_438_6_2, C_australica_Contig_10132_2_1, C_australica_Contig_12256_1_1, C_australica_Contig_548_8_2